L-alanine degradation via dehydrogenase pathway in Brevibacterium casei

Class: Amino-acid degradation. Proteins placed by automatic annotation (unreviewed entries).

Sub-pathway: NH(3) and pyruvate from L-alanine
Step 1 of 1: alanine dehydrogenase (EC 1.4.1.1). Genes: ald (I6H47_12025, A0A7T4DHQ6)
  L-alanine + NAD(+) + H2O = pyruvate + NH4(+) + NADH + H(+) [RHEA:18405]
